A KEGG organism pathway
Organism: Pseudoalteromonas sp. MT33b (Prokaryotes > Bacteria > other Gammaproteobacteria > Pseudoalteromonas)
The steps and any description are KEGG's general ones. This genome's genes are matched to them by orthology.

Genes:
  H3302_00185: 16S ribosomal RNA [K01977]
  H3302_00200: 23S ribosomal RNA [K01980]
  rrf (H3302_00205): 5S ribosomal RNA [K01985]
  H3302_00680: 16S ribosomal RNA [K01977]
  H3302_00685: 23S ribosomal RNA [K01980]
  rrf (H3302_00690): 5S ribosomal RNA [K01985]
  rpsJ (H3302_00860): 30S ribosomal protein S10 [K02946]
  rplC (H3302_00865): 50S ribosomal protein L3 [K02906]
  rplD (H3302_00870): 50S ribosomal protein L4 [K02926]
  rplW (H3302_00875): 50S ribosomal protein L23 [K02892]
  rplB (H3302_00880): 50S ribosomal protein L2 [K02886]
  rpsS (H3302_00885): 30S ribosomal protein S19 [K02965]
  rplV (H3302_00890): 50S ribosomal protein L22 [K02890]
  rpsC (H3302_00895): 30S ribosomal protein S3 [K02982]
  rplP (H3302_00900): 50S ribosomal protein L16 [K02878]
  rpmC (H3302_00905): 50S ribosomal protein L29 [K02904]
  rpsQ (H3302_00910): 30S ribosomal protein S17 [K02961]
  rplN (H3302_01330): 50S ribosomal protein L14 [K02874]
  rplX (H3302_01335): 50S ribosomal protein L24 [K02895]
  rplE (H3302_01340): 50S ribosomal protein L5 [K02931]
  rpsN (H3302_01345): 30S ribosomal protein S14 [K02954]
  rpsH (H3302_01350): 30S ribosomal protein S8 [K02994]
  rplF (H3302_01355): 50S ribosomal protein L6 [K02933]
  rplR (H3302_01360): 50S ribosomal protein L18 [K02881]
  rpsE (H3302_01365): 30S ribosomal protein S5 [K02988]
  rpmD (H3302_01370): 50S ribosomal protein L30 [K02907]
  rplO (H3302_01375): 50S ribosomal protein L15 [K02876]
  rpmJ (H3302_01385): 50S ribosomal protein L36 [K02919]
  rpsM (H3302_01390): 30S ribosomal protein S13 [K02952]
  rpsK (H3302_01395): 30S ribosomal protein S11 [K02948]
  rpsD (H3302_01400): 30S ribosomal protein S4 [K02986]
  rplQ (H3302_01410): 50S ribosomal protein L17 [K02879]
  H3302_01415: 16S ribosomal RNA [K01977]
  H3302_01420: 23S ribosomal RNA [K01980]
  rrf (H3302_01425): 5S ribosomal RNA [K01985]
  H3302_01565: 16S ribosomal RNA [K01977]
  H3302_01580: 23S ribosomal RNA [K01980]
  rrf (H3302_01585): 5S ribosomal RNA [K01985]
  rplK (H3302_01665): 50S ribosomal protein L11 [K02867]
  rplA (H3302_01670): 50S ribosomal protein L1 [K02863]
  rplJ (H3302_01675): 50S ribosomal protein L10 [K02864]
  rplL (H3302_01680): 50S ribosomal protein L7/L12 [K02935]
  rpsL (H3302_01695): 30S ribosomal protein S12 [K02950]
  rpsG (H3302_01700): 30S ribosomal protein S7 [K02992]
  rplM (H3302_02185): 50S ribosomal protein L13 [K02871]
  rpsI (H3302_02190): 30S ribosomal protein S9 [K02996]
  rpsU (H3302_02725): 30S ribosomal protein S21 [K02970]
  rpsO (H3302_04975): 30S ribosomal protein S15 [K02956]
  rpsB (H3302_05260): 30S ribosomal protein S2 [K02967]
  H3302_06395: 16S ribosomal RNA [K01977]
  H3302_06400: 23S ribosomal RNA [K01980]
  rrf (H3302_06405): 5S ribosomal RNA [K01985]
  rpsA (H3302_07425): 30S ribosomal protein S1 [K02945]
  rplT (H3302_08460): 50S ribosomal protein L20 [K02887]
  rpmI (H3302_08465): 50S ribosomal protein L35 [K02916]
  rpmF (H3302_08885): 50S ribosomal protein L32 [K02911]
  H3302_10075: large subunit ribosomal protein L25 [K02897]
  rplS (H3302_10580): 50S ribosomal protein L19 [K02884]
  rpsP (H3302_10595): 30S ribosomal protein S16 [K02959]
  rpsT (H3302_10735): 30S ribosomal protein S20 [K02968]
  rrf (H3302_12085): 5S ribosomal RNA [K01985]
  rrf (H3302_12090): 5S ribosomal RNA [K01985]
  H3302_12095: 23S ribosomal RNA [K01980]
  H3302_12100: 16S ribosomal RNA [K01977]
  rpmA (H3302_13085): 50S ribosomal protein L27 [K02899]
  rplU (H3302_13090): 50S ribosomal protein L21 [K02888]
  rrf (H3302_13280): 5S ribosomal RNA [K01985]
  H3302_13285: 23S ribosomal RNA [K01980]
  H3302_13290: 16S ribosomal RNA [K01977]
  rplI (H3302_13725): 50S ribosomal protein L9 [K02939]
  rpsR (H3302_13730): 30S ribosomal protein S18 [K02963]
  rpsF (H3302_13740): 30S ribosomal protein S6 [K02990]
  rpmG (H3302_13745): 50S ribosomal protein L33 [K02913]
  rpmB (H3302_13750): 50S ribosomal protein L28 [K02902]
  rpmE (H3302_14080): 50S ribosomal protein L31 [K02909]
  rrf (H3302_15920): 5S ribosomal RNA [K01985]
  H3302_15925: 23S ribosomal RNA [K01980]
  H3302_15930: 16S ribosomal RNA [K01977]
  rpmH (H3302_16110): 50S ribosomal protein L34 [K02914]
  rpmJ (H3302_18695): 50S ribosomal protein L36 [K02919]
  H3302_18700: large subunit ribosomal protein L31 [K02909]

The pathway described above: Ribosome - Pseudoalteromonas sp. MT33b
KEGG pathway psmb03010
Class: Genetic Information Processing > Translation
